A KEGG organism pathway
Organism: Amyelois transitella (navel orangeworm) (Eukaryotes > Animals > Insects > Lepidoptera)
Projected from a reference pathway through KEGG orthologs, so not all of it need apply to this organism.
Only part of this genome's gene assignments is listed here.

Reactions
* Ammonia => L-Glutamine. ATP + L-Glutamate + Ammonia <=> ADP + Orthophosphate + L-Glutamine (R00253, EC 6.3.1.2). Catalysed by glutamine synthetase: 106133994, 106134045.
* L-Glutamine => L-Glutamate. 2 L-Glutamate + NAD+ <=> L-Glutamine + 2-Oxoglutarate + NADH + H+ (R00093, EC 1.4.1.14). Catalysed by glutamate synthase (NADH): Gogat (106143528).
* CO2 => HCO3-. HCO3- + H+ <=> CO2 + H2O (R10092, EC 4.2.1.1). Catalysed by carbonic anhydrase: CAHbeta (106139287).

This pathway is Nitrogen metabolism - Amyelois transitella (navel orangeworm).
KEGG pathway atra00910
Class: Metabolism > Energy metabolism

The biological process of the nitrogen cycle is a complex interplay among different microorganisms catalyzing different reactions, where nitrogen is found in various oxidation states ranging from +5 in nitrate to -3 in ammonia. The core nitrogen cycle involves four reduction pathways and two oxidation pathways. Nitrogen fixation is the process of reducing atmospheric molecular nitrogen to ammonia, a biologically useful reduced form incorporated into amino acids and other vital compounds. The ability of fixing atmospheric nitrogen by the nitrogenase enzyme complex is present in restricted prokaryotes (diazotrophs). The other reduction pathways are assimilatory nitrate reduction and dissimilatory nitrate reduction both for conversion to ammonia, and denitrification. Denitrification is a respiration in which nitrate or nitrite is reduced as a terminal electron acceptor under low oxygen or anoxic conditions, producing gaseous nitrogen compounds (N2, NO and N2O) to the atmosphere. The two oxidation pathways are nitrification and anaerobic ammonium oxidation (anammox). Nitrification is the oxidation of ammonia (NH3) with oxygen into nitrite followed by the oxidation of nitrite into nitrate. The first step is performed by ammonia-oxidizing microorganisms (e.g., Nitrosomonas and Nitrosococcus) and the second step by nitrite-oxidizing microorganisms (e.g., Nitrobacter). Anammox is a biochemical process of oxidizing ammonium (NH4+) into dinitrogen gas (N2) using nitrite as an electron acceptor. It occurs in the anammoxosome, a membrane bound compartment inside the cytoplasm, of anammox bacteria (e.g., Planctomycetes).
